A KEGG organism pathway
Organism: Anastrepha ludens (Mexican fruit fly) (Eukaryotes > Animals > Insects > Diptera)
Genes are placed on KEGG's reference pathway by orthology. The organism may not use every step.

## Reaction sequence 1 (genes listed for only part of it)
(1) 4-Hydroxybenzoate + all-trans-Polyprenyl diphosphate => 4-Hydroxy-3-polyprenylbenzoate. all-trans-Polyprenyl diphosphate + 4-Hydroxybenzoate <=> 4-Hydroxy-3-polyprenylbenzoate + Diphosphate (R05000, EC 2.5.1.39). Catalysed by 4-hydroxybenzoate polyprenyltransferase: Coq2 (128855548).
(2) 4-Hydroxy-3-polyprenylbenzoate => 3,4-Dihydroxy-5-polyprenylbenzoate. 4-Hydroxy-3-polyprenylbenzoate + 2 Reduced [2Fe-2S] ferredoxin + Oxygen + 2 H+ <=> 3,4-Dihydroxy-5-polyprenylbenzoate + 2 Oxidized [2Fe-2S] ferredoxin + H2O (R08770, EC 1.14.15.45). Catalysed by 4-hydroxy-3-polyprenylbenzoate 5-hydroxylase / 2-methoxy-6-polyprenylphenol 4-hydroxylase: Coq6 (128863017).
(3) 3,4-Dihydroxy-5-polyprenylbenzoate => 3-Methoxy-4-hydroxy-5-polyprenylbenzoate. 3,4-Dihydroxy-5-polyprenylbenzoate + S-Adenosyl-L-methionine <=> 3-Methoxy-4-hydroxy-5-polyprenylbenzoate + S-Adenosyl-L-homocysteine (R08771, EC 2.1.1.114). Catalysed by polyprenyldihydroxybenzoate methyltransferase / 3-demethylubiquinol 3-O-methyltransferase: Coq3 (128862976).
(4) 3-Methoxy-4-hydroxy-5-polyprenylbenzoate => 2-Polyprenyl-6-methoxyphenol. 3-Methoxy-4-hydroxy-5-polyprenylbenzoate <=> 2-Polyprenyl-6-methoxyphenol + CO2 (R08772, EC 4.1.1.130). Catalysed by 4-hydroxy-3-methoxy-5-polyprenylbenzoate decarboxylase: Coq4 (128862186).
(5) 2-Polyprenyl-6-methoxyphenol => 2-Methoxy-6-all-trans-polyprenyl-1,4-benzoquinol. 2-Polyprenyl-6-methoxyphenol + 2 Reduced [2Fe-2S] ferredoxin + Oxygen + 2 H+ <=> 2-Methoxy-6-all-trans-polyprenyl-1,4-benzoquinol + 2 Oxidized [2Fe-2S] ferredoxin + H2O (R13426, EC 1.14.15.46). Catalysed by 4-hydroxy-3-polyprenylbenzoate 5-hydroxylase / 2-methoxy-6-polyprenylphenol 4-hydroxylase: Coq6.
(6) 2-Methoxy-6-all-trans-polyprenyl-1,4-benzoquinol => 5-Methoxy-2-methyl-3-(all-trans-polyprenyl)benzene-1,4-diol. S-Adenosyl-L-methionine + 2-Methoxy-6-all-trans-polyprenyl-1,4-benzoquinol <=> S-Adenosyl-L-homocysteine + 5-Methoxy-2-methyl-3-(all-trans-polyprenyl)benzene-1,4-diol (R09737, EC 2.1.1.201). Catalysed by 2-methoxy-6-polyprenyl-1,4-benzoquinol methylase: Coq5 (128856760).
(7) 5-Methoxy-2-methyl-3-(all-trans-polyprenyl)benzene-1,4-diol <=> 2-Polyprenyl-3-methyl-6-methoxy-1,4-benzoquinone. Reaction R13456. No gene is listed for this step.
(8) 2-Polyprenyl-3-methyl-6-methoxy-1,4-benzoquinone => 2-Polyprenyl-3-methyl-5-hydroxy-6-methoxy-1,4-benzoquinone. 2-Polyprenyl-3-methyl-6-methoxy-1,4-benzoquinone + NADH + Oxygen <=> 2-Polyprenyl-3-methyl-5-hydroxy-6-methoxy-1,4-benzoquinone + NAD+ + H2O (R13408, EC 1.14.13.253). Catalysed by 3-demethoxyubiquinone 3-hydroxylase (NADH): Coq7 (128857997).
(9) 2-Polyprenyl-3-methyl-5-hydroxy-6-methoxy-1,4-benzoquinone <=> Ubiquinone. 2-Polyprenyl-3-methyl-5-hydroxy-6-methoxy-1,4-benzoquinone + S-Adenosyl-L-methionine <=> Ubiquinone + S-Adenosyl-L-homocysteine (R08781, EC 2.1.1.64). Catalysed by polyprenyldihydroxybenzoate methyltransferase / 3-demethylubiquinol 3-O-methyltransferase: Coq3.

## Further reactions
- Phylloquinol => Vitamin K1 epoxide. Gla protein + Vitamin K1 epoxide + H2O <=> Gla protein precursor + Phylloquinol + CO2 + Oxygen (R05144, EC 4.1.1.90). Catalysed by vitamin K-dependent gamma-carboxylase: 128860241.
- Vitamin K1 epoxide => Phylloquinone. Phylloquinone + Oxidized dithiothreitol + H2O <=> Vitamin K1 epoxide + Dithiothreitol (R03511, EC 1.17.4.4). Catalysed by vitamin-K-epoxide reductase (warfarin-sensitive): Vkor (128867507).
- Menaquinol => 2,3-Epoxymenaquinone. 2,3-Epoxymenaquinone + Gla protein + H2O <=> Menaquinol + Gla protein precursor + CO2 + Oxygen (R09991, EC 4.1.1.90). Catalysed by vitamin K-dependent gamma-carboxylase: 128860241.
- 2,3-Epoxymenaquinone => Menaquinone. 2,3-Epoxymenaquinone + Dithiothreitol <=> Menaquinone + Oxidized dithiothreitol + H2O (R09992, EC 1.17.4.4). Catalysed by vitamin-K-epoxide reductase (warfarin-sensitive): Vkor.
- L-Tyrosine => 3-(4-Hydroxyphenyl)pyruvate. L-Tyrosine + 2-Oxoglutarate <=> 3-(4-Hydroxyphenyl)pyruvate + L-Glutamate (R00734, EC 2.6.1.5). Catalysed by tyrosine aminotransferase: Tat (128857140).
- 3-(4-Hydroxyphenyl)pyruvate => Homogentisate. 3-(4-Hydroxyphenyl)pyruvate + Oxygen <=> Homogentisate + CO2 (R02521, EC 1.13.11.27). Catalysed by 4-hydroxyphenylpyruvate dioxygenase: 128860122.
- 4-Coumarate => p-Coumaroyl-CoA. ATP + 4-Coumarate + CoA <=> AMP + Diphosphate + p-Coumaroyl-CoA (R01616, EC 6.2.1.12). Catalysed by 4-coumarate--CoA ligase: 128855156, pdgy (128859309).
- 2-Hexaprenyl-3-methyl-5-hydroxy-6-methoxy-1,4-benzoquinone => Ubiquinone. 2-Hexaprenyl-3-methyl-5-hydroxy-6-methoxy-1,4-benzoquinone + S-Adenosyl-L-methionine <=> Ubiquinone-6 + S-Adenosyl-L-homocysteine (R02175, EC 2.1.1.64). Catalysed by polyprenyldihydroxybenzoate methyltransferase / 3-demethylubiquinol 3-O-methyltransferase: Coq3.
- S-Adenosyl-L-methionine + 3-Demethylubiquinone-9 <=> S-Adenosyl-L-homocysteine + Ubiquinone-9 (R07235, EC 2.1.1.64). Catalysed by polyprenyldihydroxybenzoate methyltransferase / 3-demethylubiquinol 3-O-methyltransferase: Coq3.
- 2-Polyprenyl-6-methoxyphenol + Oxygen <=> 2-Polyprenyl-6-methoxy-1,4-benzoquinone + H2O (R08773, EC 1.14.13.-). Catalysed by 4-hydroxy-3-polyprenylbenzoate 5-hydroxylase / 2-methoxy-6-polyprenylphenol 4-hydroxylase: Coq6.
- 2-Polyprenyl-6-methoxy-1,4-benzoquinone + S-Adenosyl-L-methionine <=> 2-Polyprenyl-3-methyl-6-methoxy-1,4-benzoquinone + S-Adenosyl-L-homocysteine (R08774). Catalysed by 2-methoxy-6-polyprenyl-1,4-benzoquinol methylase: Coq5.

The pathway described above: Ubiquinone and other terpenoid-quinone biosynthesis - Anastrepha ludens (Mexican fruit fly)
KEGG pathway alud00130
Class: Metabolism > Metabolism of cofactors and vitamins

Ubiquinone (UQ), also called coenzyme Q, and plastoquinone (PQ) are electron carriers in oxidative phosphorylation and photosynthesis, respectively. The quinoid nucleus of ubiquinone is derived from the shikimate pathway; 4-hydroxybenzoate is directly formed from chorismate in bacteria, while it can be formed from either chorismate or tyrosine in yeast. The following biosynthesis of terpenoid moiety involves reactions of prenylation, decarboxylation, and three hydroxylations alternating with three methylations. The order of these reactions are somewhat different between bacteria and yeast. Phylloquinone (vitamin K1), menaquinone (vitamin K2), and tocopherol (vitamin E) are fat-soluble vitamins. Phylloquinone is a compound present in all photosynthetic plants serving as a cofactor for photosystem I-mediated electron transport. Menaquinone is an obligatory component of the electron-transfer pathway in bacteria.

## Modules complete in this genome
- Ubiquinone biosynthesis, eukaryotes, 4-hydroxybenzoate + polyprenyl-PP => ubiquinone (M00128)
